MapMan bin: Cytoskeleton organisation > nuclear dynamics > nuclear movement > SUN-WIP cytoskeleton-nucleoskeleton-linker complex > inner nuclear envelope component Cter-SUN
Species: Oryza sativa Japonica Group
Database: MapMan bin assignment (MapMan store resource 541)
Identifier: 20.4.2.1.1
Parent bin: Cytoskeleton organisation > nuclear dynamics > nuclear movement > SUN-WIP cytoskeleton-nucleoskeleton-linker complex

Genes assigned to this bin (2):
- LOC4324382 (SUN domain-containing protein 1)
- LOC4338258 (SUN domain-containing protein 1)
